Pathway: Tyrosine metabolism - Muribaculum gordoncarteri
KEGG pathway mgod00350
Organism: Muribaculum gordoncarteri (Prokaryotes > Bacteria > Bacteroidota > Muribaculum)
The steps and any description are KEGG's general ones. This genome's genes are matched to them by orthology.
Class: Metabolism > Amino acid metabolism

Reactions
L-Tyrosine <=> 3-(4-Hydroxyphenyl)pyruvate. L-Tyrosine + 2-Oxoglutarate <=> 3-(4-Hydroxyphenyl)pyruvate + L-Glutamate (R00734, EC 2.6.1.1, 2.6.1.9). Catalysed by aspartate aminotransferase: E7746_04555, E7746_13755; histidinol-phosphate aminotransferase: hisC (E7746_11570).
L-Tyrosine <=> Phenol. L-Tyrosine + H2O <=> Phenol + Pyruvate + Ammonia (R00728, EC 4.1.99.2). Catalysed by tyrosine phenol-lyase: E7746_09660.
